MapMan bin: Coenzyme metabolism > lipoic acid biosynthesis
Species: Asparagus officinalis
Database: MapMan bin assignment (PLAZA 5.0)
Identifier: 7.15
Parent bin: Coenzyme metabolism
Child terms with annotated genes: Coenzyme metabolism > lipoic acid biosynthesis > lipoate synthase (1); Coenzyme metabolism > lipoic acid biosynthesis > lipoyltransferase (3)

Coenzyme metabolism > lipoic acid biosynthesis > lipoate synthase (1):
- evm.TU.AsparagusV1_03.1784.V1.1

Coenzyme metabolism > lipoic acid biosynthesis > lipoyltransferase (3):
- evm.TU.AsparagusV1_07.1210.V1.1
- evm.TU.AsparagusV1_03.826.V1.1
- evm.TU.AsparagusV1_05.187.V1.1
